Reactions with no subsystem in Saccharomyces cerevisiae S288C (part 1 of 22)
Subsystem of ecModel_batch (Yeast-Species-GEMs, ec_Saccharomyces_cerevisiae_GEM), a genome-scale metabolic model of Saccharomyces cerevisiae S288C. It holds 4621 reactions and 1203 genes.

1. 4-hydroxybenzoate formation
   4-hydroxybenzoyl-CoA + H2O => 4-hydroxybenzoate + coenzyme A + H+  (mitochondrion)

2. 4-hydroxybenzoate transport (reversible)
   4-hydroxybenzoate [mitochondrion] => 4-hydroxybenzoate [cytoplasm]

3. 4-hydroxybenzoate transport
   4-hydroxybenzoate [cytoplasm] => 4-hydroxybenzoate [mitochondrion]

4. glycine C-acetyltransferase
   coenzyme A + L-2-amino-3-oxobutanoate => acetyl-CoA + L-glycine  (cytoplasm)

5. acetyl-CoA transport
   acetyl-CoA [cytoplasm] => acetyl-CoA [nucleus]

6. acetyl-CoA transport (reversible)
   acetyl-CoA [nucleus] => acetyl-CoA [cytoplasm]

7. spermidine acetyltransferase
   acetyl-CoA + spermidine => coenzyme A + H+ + N(1)-acetylspermidine  (cytoplasm)

8. Amino-Acid N-Acetyltransferase (reversible)
   acetyl-CoA + L-cysteine => coenzyme A + H+ + N-acetyl-L-cysteine  (cytoplasm)
   Note: NOTES: added after the Biolog update (PR #149); bigg:RE2223M;N-acetyl-L-cysteine_S Source

9. Amino-Acid N-Acetyltransferase
   coenzyme A + H+ + N-acetyl-L-cysteine => acetyl-CoA + L-cysteine  (cytoplasm)
   Note: NOTES: added after the Biolog update (PR #149); bigg:RE2223M;N-acetyl-L-cysteine_S Source

10. alcohol acetyltransferase (2-methylbutanol) (arm)
   2-methylbutanol + acetyl-CoA => pmet_r_0158  (cytoplasm)
   Genes: ATF2 or ATF1

11. alcohol acetyltransferase (2-methylbutanol) (No1)
   pmet_r_0158 + 0.0005144 prot_P53296 => 2-methylbutyl acetate + coenzyme A  (cytoplasm)
   Genes: ATF2

12. 2-methylbutyl transport
   2-methylbutyl acetate [cytoplasm] => 2-methylbutyl acetate [extracellular]

13. alcohol acetyltransferase (2-methylbutanol) (No2)
   pmet_r_0158 + 0.0005144 prot_P40353 => 2-methylbutyl acetate + coenzyme A  (cytoplasm)
   Genes: ATF1

14. alcohol acetyltransferase (ethanol) (arm)
   acetyl-CoA + ethanol => pmet_r_0159  (cytoplasm)
   Genes: ATF2 or ATF1

15. alcohol acetyltransferase (ethanol) (No1)
   0.0005144 prot_P53296 + pmet_r_0159 => coenzyme A + ethyl acetate  (cytoplasm)
   Genes: ATF2

16. acetic ester transport
   ethyl acetate [cytoplasm] => ethyl acetate [extracellular]

17. ethyl acetate-hydrolyzing esterase (No1)
   ethyl acetate + H2O + 0.0011478 prot_P41734 => acetate + ethanol + H+  (cytoplasm)
   Genes: IAH1

18. acetate transport
   acetate [cytoplasm] => acetate [extracellular]
   Genes: ADY2 or ATO2

19. acetate transport (reversible)
   acetate [extracellular] => acetate [cytoplasm]
   Genes: ADY2 or ATO2

20. acetate transport
   acetate [cytoplasm] => acetate [nucleus]

21. acetate transport (reversible)
   acetate [nucleus] => acetate [cytoplasm]

22. Carboxylic ester hydrolases, EC 3.1.1.-, 3.1.1.2
   acetate + H+ + Hydroquinone => H2O + 4-hydroxyphenyl acetate  (cytoplasm)
   Note: NOTES: metabolites observed in metabolomics data (PR #156)

23. acetate transport
   acetate [cytoplasm] => acetate [endoplasmic reticulum]
   Note: NOTES: added after Gapfilling (PR #185); MNXR95431

24. acetate transport (reversible)
   acetate [endoplasmic reticulum] => acetate [cytoplasm]
   Note: NOTES: added after Gapfilling (PR #185); MNXR95431

25. N-Acyl-Aliphatic-L-Amino Acid Amidohydrolase (reversible), EC 3.5.1.14
   acetate + L-methionine => H2O + N(alpha)-acetyl-L-methionine  (cytoplasm)
   Note: NOTES: added after the Biolog update (PR #149); bigg:RE2640C;N(alpha)-acetyl-L-methionine_S Source

26. N-Acyl-Aliphatic-L-Amino Acid Amidohydrolase, EC 3.5.1.14
   H2O + N(alpha)-acetyl-L-methionine => acetate + L-methionine  (cytoplasm)
   Note: NOTES: added after the Biolog update (PR #149); bigg:RE2640C;N(alpha)-acetyl-L-methionine_S Source

27. L-methionine transport, vacuoluar
   L-methionine [cytoplasm] => L-methionine [vacuole]
   Note: NOTES: added after the Biolog update (PR #149); L-methionine_N Source

28. L-methionine transport, vacuoluar (reversible)
   L-methionine [vacuole] => L-methionine [cytoplasm]
   Note: NOTES: added after the Biolog update (PR #149); L-methionine_N Source

29. L-methionine transport (reversible)
   H+ [cytoplasm] + L-methionine [cytoplasm] => H+ [extracellular] + L-methionine [extracellular]
   Genes: BAP2 or TAT1 or AGP1 or BAP3 or GNP1 or MUP1 or HIP1 or MUP3 or GAP1 or MMP1 or TAT2 or SAM3

30. L-methionine transport
   H+ [extracellular] + L-methionine [extracellular] => H+ [cytoplasm] + L-methionine [cytoplasm]
   Genes: BAP2 or TAT1 or AGP1 or BAP3 or GNP1 or MUP1 or HIP1 or MUP3 or GAP1 or MMP1 or TAT2 or SAM3

31. L-methionine:thioredoxin-disulfide S-oxidoreductase (No1)
   H2O + L-methionine + TRX1 disulphide + 1.5504e-05 prot_P40029 => TRX1 + L-methionine (S)-S-oxide  (cytoplasm)
   Genes: MXR1

32. ribonucleoside-triphosphate reductase (ATP)
   ATP + TRX1 => dATP + H2O + TRX1 disulphide  (cytoplasm)
   Genes: TRX2 or TRX1

33. dATP deamination
   dATP + H+ + H2O => ammonium + dITP  (cytoplasm)

34. Inosine triphosphate pyrophosphatase (ITPase) (Inosine triphosphatase) (EC 3.6.1.9) (Hydroxylaminopurine sensitivity protein 1) (Non-canonical purine NTP pyrophosphatase) (Non-standard purine NTP pyrophosphatase) (Nucleoside-triphosphate diphosphatase) (Nucleoside-triphosphate pyrophosphatase) (NTPase) (No1)
   dATP + H2O + 6.1866e-07 prot_P47119 => dAMP + diphosphate + H+  (cytoplasm)
   Genes: HAM1

35. DNA pseudoreaction
   0.0036 dAMP + 0.0024 dCMP + 0.0024 dGMP + 0.0036 dTMP => DNA  (cytoplasm)

36. biomass pseudoreaction
   79.2589 ATP + 79.2589 H2O + lipid + protein + carbohydrate + RNA + DNA + cofactor + ion => 79.2589 ADP + biomass + 79.2589 H+ + 79.2589 phosphate  (cytoplasm)

37. deoxyadenylate kinase (No1)
   ATP + dAMP + 1.1111e-05 prot_Q12055 => ADP + dADP  (cytoplasm)
   Genes: FAP7

38. dADP transport
   dADP [cytoplasm] => dADP [nucleus]

39. dADP transport (reversible)
   dADP [nucleus] => dADP [cytoplasm]

40. dADP deamination
   dADP + H+ + H2O => ammonium + dIDP  (cytoplasm)

41. deoxyadenylate kinase (reversible) (No1)
   ADP + dADP + 3.5476e-07 prot_Q12055 => ATP + dAMP  (cytoplasm)
   Genes: FAP7

42. Endopolyphosphatase (EC 3.6.1.10) (Deoxyadenosine triphosphate phosphohydrolase) (dATP phosphohydrolase) (EC 3.6.1.-) (Exopolyphosphatase) (EC 3.6.1.11) (Phosphate metabolism protein 5) (No1)
   dATP + H2O + 1.7921e-07 prot_Q04119 => dADP + H+ + phosphate  (cytoplasm)
   Genes: PPN1

43. oxidized thioredoxin transport
   TRX1 disulphide [cytoplasm] => TRX1 disulphide [peroxisome]

44. oxidized thioredoxin transport (reversible)
   TRX1 disulphide [peroxisome] => TRX1 disulphide [cytoplasm]

45. TRX1 disulphide transport
   TRX1 disulphide [cytoplasm] => TRX1 disulphide [nucleus]
   Note: NOTES: added after Gapfilling (PR #185); MNXR104921

46. TRX1 disulphide transport (reversible)
   TRX1 disulphide [nucleus] => TRX1 disulphide [cytoplasm]
   Note: NOTES: added after Gapfilling (PR #185); MNXR104921

47. L-methionine:oxidized-thioredoxin S-oxidoreductase (No1)
   H2O + L-methionine + TRX1 disulphide + 9.9206e-05 prot_P36088 => TRX1 + L-Methionine S-oxide  (cytoplasm)
   Genes: YKL069W

48. ribonucleoside-triphosphate reductase (CTP)
   CTP + TRX1 => dCTP + H2O + TRX1 disulphide  (cytoplasm)
   Genes: TRX2 or TRX1

49. ribonucleoside-triphosphate reductase (GTP)
   GTP + TRX1 => dGTP + H2O + TRX1 disulphide  (cytoplasm)
   Genes: TRX2 or TRX1

50. nucleoside-triphosphatase (dGTP)
   dGTP + H2O => dGDP + H+ + phosphate  (cytoplasm)

51. dGDP transport
   dGDP [cytoplasm] => dGDP [nucleus]

52. dGDP transport (reversible)
   dGDP [nucleus] => dGDP [cytoplasm]

53. nucleoside-diphosphatase (dGDP)
   dGDP + H2O => dGMP + H+ + phosphate  (cytoplasm)

54. 2'-Deoxyguanosine 5'-triphosphate diphosphohydrolase (No1)
   dGTP + H2O + 6.1866e-07 prot_P47119 => dGMP + diphosphate + H+  (cytoplasm)
   Genes: HAM1

55. ribonucleoside-triphosphate reductase (UTP)
   UTP + TRX1 => dUTP + H2O + TRX1 disulphide  (cytoplasm)
   Genes: TRX2 or TRX1

56. reduced thioredoxin transport
   TRX1 [cytoplasm] => TRX1 [peroxisome]

57. reduced thioredoxin transport (reversible)
   TRX1 [peroxisome] => TRX1 [cytoplasm]

58. hydrogen peroxide reductase (thioredoxin) (arm)
   hydrogen peroxide + TRX1 => pmet_r_0550  (cytoplasm)
   Genes: (TSA2 and TRX2) or (TSA2 and TRX1) or (TSA1 and TRX2) or (TSA1 and TRX1)

59. hydrogen peroxide reductase (thioredoxin) (No1)
   pmet_r_0550 + 2.9026e-07 prot_P22803 + 2.9026e-07 prot_Q04120 => 2 H2O + TRX1 disulphide  (cytoplasm)
   Genes: TSA2 and TRX2

60. hydrogen peroxide reductase (thioredoxin) (No2)
   pmet_r_0550 + 2.9026e-07 prot_Q04120 + 2.9026e-07 prot_P22217 => 2 H2O + TRX1 disulphide  (cytoplasm)
   Genes: TSA2 and TRX1

61. hydrogen peroxide reductase (thioredoxin) (No3)
   pmet_r_0550 + 2.9026e-07 prot_P22803 + 2.9026e-07 prot_P34760 => 2 H2O + TRX1 disulphide  (cytoplasm)
   Genes: TSA1 and TRX2

62. hydrogen peroxide reductase (thioredoxin) (No4)
   pmet_r_0550 + 2.9026e-07 prot_P22217 + 2.9026e-07 prot_P34760 => 2 H2O + TRX1 disulphide  (cytoplasm)
   Genes: TSA1 and TRX1

63. L-methionine:thioredoxin-disulfide S-oxidoreductase (reversible) (No1)
   TRX1 + L-methionine (S)-S-oxide + 1.5504e-05 prot_P40029 => H2O + L-methionine + TRX1 disulphide  (cytoplasm)
   Genes: MXR1

64. L-methionine:oxidized-thioredoxin S-oxidoreductase (reversible) (No1)
   TRX1 + L-Methionine S-oxide + 9.9206e-05 prot_P36088 => H2O + L-methionine + TRX1 disulphide  (cytoplasm)
   Genes: YKL069W

65. L-methionine S-oxide transport via diffusion (extracellular) (reversible)
   L-Methionine S-oxide [cytoplasm] => L-Methionine S-oxide [extracellular]
   Note: NOTES: added after the Biolog update (PR #149); seed:rxn08915;L-Methionine S-oxide_S Source

66. L-methionine S-oxide transport via diffusion (extracellular)
   L-Methionine S-oxide [extracellular] => L-Methionine S-oxide [cytoplasm]
   Note: NOTES: added after the Biolog update (PR #149); seed:rxn08915;L-Methionine S-oxide_S Source

67. Methionine aminopeptidase 2 (MAP 2) (MetAP 2) (EC 3.4.11.18) (Peptidase M) (reversible) (arm)
   L-methionine + L-alanine => pmet_r_4156_REV  (vacuole)
   Genes: MAP2 or MAP1

68. Methionine aminopeptidase 2 (MAP 2) (MetAP 2) (EC 3.4.11.18) (Peptidase M) (reversible) (No1)
   1.177e-05 prot_P38174 [cytoplasm] + pmet_r_4156_REV [vacuole] => H2O [vacuole] + Met-Ala [vacuole]
   Genes: MAP2

69. Met-Ala transport via proton symport (cytosol to vacuole) (reversible)
   H+ [vacuole] + Met-Ala [vacuole] => H+ [cytoplasm] + Met-Ala [cytoplasm]
   Note: NOTES: added after the Biolog update (PR #149); Met-Ala_N Source

70. Met-Ala transport via proton symport (cytosol to vacuole)
   H+ [cytoplasm] + Met-Ala [cytoplasm] => H+ [vacuole] + Met-Ala [vacuole]
   Note: NOTES: added after the Biolog update (PR #149); Met-Ala_N Source

71. Methionine aminopeptidase 2 (MAP 2) (MetAP 2) (EC 3.4.11.18) (Peptidase M) (arm)
   H2O + Met-Ala => pmet_r_4156  (vacuole)
   Genes: MAP2 or MAP1

72. Methionine aminopeptidase 2 (MAP 2) (MetAP 2) (EC 3.4.11.18) (Peptidase M) (No1)
   pmet_r_4156 [vacuole] + 1.177e-05 prot_P38174 [cytoplasm] => L-methionine [vacuole] + L-alanine [vacuole]
   Genes: MAP2

73. L-alanine transport in via proton symport (reversible)
   H+ [vacuole] + L-alanine [vacuole] => H+ [cytoplasm] + L-alanine [cytoplasm]
   Note: NOTES: added after the Biolog update (PR #149); rhea:29443;L-alanine_N Source

74. 8-amino-7-oxononanoate synthase
   L-alanine + pimeloyl-CoA => 8-amino-7-oxononanoate + carbon dioxide + coenzyme A + 4 H+  (cytoplasm)

75. 8-Amino-7-oxononanoate transport (reversible)
   8-amino-7-oxononanoate [cytoplasm] + H+ [cytoplasm] => 8-amino-7-oxononanoate [extracellular] + H+ [extracellular]
   Genes: BIO5

76. 8-Amino-7-oxononanoate transport
   8-amino-7-oxononanoate [extracellular] + H+ [extracellular] => 8-amino-7-oxononanoate [cytoplasm] + H+ [cytoplasm]
   Genes: BIO5

77. L-alanine transport in via proton symport
   H+ [cytoplasm] + L-alanine [cytoplasm] => H+ [vacuole] + L-alanine [vacuole]
   Note: NOTES: added after the Biolog update (PR #149); rhea:29443;L-alanine_N Source

78. Vacuolar aminopeptidase 1 (EC 3.4.11.22) (Aminopeptidase yscI) (Leucine aminopeptidase IV) (LAPIV) (Lysosomal aminopeptidase III) (Polypeptidase) (Vacuolar aminopeptidase I) (reversible) (No1)
   L-alanine [vacuole] + L-glycine [vacuole] + 8.3417e-09 prot_P14904 [cytoplasm] => H2O [vacuole] + Ala-Gly [vacuole]
   Genes: APE1

79. L-alanylglycine transport via proton antiport (reversible)
   H+ [vacuole] + Ala-Gly [vacuole] => H+ [cytoplasm] + Ala-Gly [cytoplasm]
   Note: NOTES: added after the Biolog update (PR #149); seed:rxn12625;Ala-Gly_N Source

80. L-alanylglycine transport via proton antiport
   H+ [cytoplasm] + Ala-Gly [cytoplasm] => H+ [vacuole] + Ala-Gly [vacuole]
   Note: NOTES: added after the Biolog update (PR #149); seed:rxn12625;Ala-Gly_N Source

81. Vacuolar aminopeptidase 1 (EC 3.4.11.22) (Aminopeptidase yscI) (Leucine aminopeptidase IV) (LAPIV) (Lysosomal aminopeptidase III) (Polypeptidase) (Vacuolar aminopeptidase I) (No1)
   H2O [vacuole] + Ala-Gly [vacuole] + 8.3417e-09 prot_P14904 [cytoplasm] => L-alanine [vacuole] + L-glycine [vacuole]
   Genes: APE1

82. Vacuolar aminopeptidase 1 (EC 3.4.11.22) (Aminopeptidase yscI) (Leucine aminopeptidase IV) (LAPIV) (Lysosomal aminopeptidase III) (Polypeptidase) (Vacuolar aminopeptidase I) (reversible) (No1)
   L-leucine [vacuole] + L-alanine [vacuole] + 8.3417e-09 prot_P14904 [cytoplasm] => H2O [vacuole] + Ala-Leu [vacuole]
   Genes: APE1

83. Ala-Leu transport via proton symport (cytosol to vacuole) (reversible)
   H+ [vacuole] + Ala-Leu [vacuole] => H+ [cytoplasm] + Ala-Leu [cytoplasm]
   Note: NOTES: added after the Biolog update (PR #149); Ala-Leu_N Source

84. Ala-Leu transport via proton symport (cytosol to vacuole)
   H+ [cytoplasm] + Ala-Leu [cytoplasm] => H+ [vacuole] + Ala-Leu [vacuole]
   Note: NOTES: added after the Biolog update (PR #149); Ala-Leu_N Source

85. Vacuolar aminopeptidase 1 (EC 3.4.11.22) (Aminopeptidase yscI) (Leucine aminopeptidase IV) (LAPIV) (Lysosomal aminopeptidase III) (Polypeptidase) (Vacuolar aminopeptidase I) (No1)
   H2O [vacuole] + Ala-Leu [vacuole] + 8.3417e-09 prot_P14904 [cytoplasm] => L-leucine [vacuole] + L-alanine [vacuole]
   Genes: APE1

86. Ala-Leu transport via proton symport (extracellular to cytosol) (reversible)
   H+ [cytoplasm] + Ala-Leu [cytoplasm] => H+ [extracellular] + Ala-Leu [extracellular]
   Genes: DAL5 or PTR2
   Note: NOTES: added after the Biolog update (PR #149); Ala-Leu_N Source

87. Ala-Leu transport via proton symport (extracellular to cytosol)
   H+ [extracellular] + Ala-Leu [extracellular] => H+ [cytoplasm] + Ala-Leu [cytoplasm]
   Genes: DAL5 or PTR2
   Note: NOTES: added after the Biolog update (PR #149); Ala-Leu_N Source

88. Glycine transport (vacuole) (reversible)
   H+ [vacuole] + L-glycine [vacuole] => H+ [cytoplasm] + L-glycine [cytoplasm]
   Note: NOTES: added after the Biolog update (PR #149); rhea:28899;L-glycine_N Source

89. glycine transport
   L-glycine [cytoplasm] => L-glycine [mitochondrion]
   Genes: YMC1

90. glycine transport (reversible)
   L-glycine [mitochondrion] => L-glycine [cytoplasm]
   Genes: YMC1

91. thiazole phosphate synthesis (ribose 5-phosphate)
   H+ + L-cysteine + L-glycine + O-acetyl-L-homoserine + ribose-5-phosphate => 4-methyl-5-(2-phosphonooxyethyl)thiazole + acetate + ammonium + carbon dioxide + gamma-aminobutyrate + 3 H2O + pyruvate  (cytoplasm)

92. 4-aminobutyrate transport
   gamma-aminobutyrate [cytoplasm] => gamma-aminobutyrate [mitochondrion]

93. 4-aminobutyrate transport (reversible)
   gamma-aminobutyrate [mitochondrion] => gamma-aminobutyrate [cytoplasm]

94. pyruvate transport
   H+ [cytoplasm] + pyruvate [cytoplasm] => H+ [mitochondrion] + pyruvate [mitochondrion]
   Genes: (MPC1 and MPC3) or (MPC1 and MPC2)

95. D-lactate/pyruvate antiport
   (R)-lactate [cytoplasm] + pyruvate [mitochondrion] => (R)-lactate [mitochondrion] + pyruvate [cytoplasm]

96. D-lactate/pyruvate antiport (reversible)
   (R)-lactate [mitochondrion] + pyruvate [cytoplasm] => (R)-lactate [cytoplasm] + pyruvate [mitochondrion]

97. D-lactate transport
   (R)-lactate [cytoplasm] + H+ [cytoplasm] => (R)-lactate [mitochondrion] + H+ [mitochondrion]

98. D-lactate transport (reversible)
   (R)-lactate [cytoplasm] + H+ [cytoplasm] => (R)-lactate [extracellular] + H+ [extracellular]
   Genes: JEN1

99. D-lactate transport
   (R)-lactate [extracellular] + H+ [extracellular] => (R)-lactate [cytoplasm] + H+ [cytoplasm]
   Genes: JEN1

100. (R)-lactate hydro-lyase (arm)
   (R)-lactate + H+ => pmet_r_4236  (cytoplasm)
   Genes: HSP31 or SNO4 or HSP33 or HSP32

101. (R)-lactate hydro-lyase (No1)
   pmet_r_4236 + 0.00022222 prot_Q04432 => H2O + methylglyoxal  (cytoplasm)
   Genes: HSP31

102. (R)-lactate hydro-lyase (reversible) (arm)
   H2O + methylglyoxal => pmet_r_4236_REV  (cytoplasm)
   Genes: HSP31 or SNO4 or HSP33 or HSP32

103. (R)-lactate hydro-lyase (reversible) (No1)
   0.00022222 prot_Q04432 + pmet_r_4236_REV => (R)-lactate + H+  (cytoplasm)
   Genes: HSP31

104. (R)-lactate hydro-lyase (reversible) (No2)
   0.00022222 prot_Q04902 + pmet_r_4236_REV => (R)-lactate + H+  (cytoplasm)
   Genes: SNO4

105. (R)-lactate hydro-lyase (reversible) (No3)
   0.00022222 prot_Q08914 + pmet_r_4236_REV => (R)-lactate + H+  (cytoplasm)
   Genes: HSP33

106. (R)-lactate hydro-lyase (reversible) (No4)
   0.00022222 prot_Q08992 + pmet_r_4236_REV => (R)-lactate + H+  (cytoplasm)
   Genes: HSP32

107. (R)-lactate hydro-lyase (No2)
   pmet_r_4236 + 0.00022222 prot_Q04902 => H2O + methylglyoxal  (cytoplasm)
   Genes: SNO4

108. (R)-lactate hydro-lyase (No3)
   pmet_r_4236 + 0.00022222 prot_Q08914 => H2O + methylglyoxal  (cytoplasm)
   Genes: HSP33

109. (R)-lactate hydro-lyase (No4)
   pmet_r_4236 + 0.00022222 prot_Q08992 => H2O + methylglyoxal  (cytoplasm)
   Genes: HSP32

110. pyruvate:pyruvate acetaldehydetransferase (decarboxylating); (S)-2-acetolactate pyruvate-lyase (carboxylating), EC 2.2.1.6
   H+ + 2 pyruvate => carbon dioxide + (2S)-2-acetolactate  (cytoplasm)
   Note: NOTES: metabolites observed in metabolomics data (PR #156)

111. (R)-2,3-dihydroxy-3-methylbutanoate:NADP+ oxidoreductase (isomerizing) (reversible), EC 1.1.1.383, 1.1.1.86
   H+ + NADPH + (2S)-2-acetolactate => NADP(+) + (R)-2,3-dihydroxy-3-methylbutanoate  (cytoplasm)
   Note: NOTES: metabolites observed in metabolomics data (PR #156)

112. NADP(+) transport
   NADP(+) [cytoplasm] => NADP(+) [endoplasmic reticulum]

113. NADP(+) transport (reversible)
   NADP(+) [endoplasmic reticulum] => NADP(+) [cytoplasm]

114. NADP(+) transport, cytoplasm-ER membrane
   NADP(+) [cytoplasm] => NADP(+) [endoplasmic reticulum membrane]

115. NADP(+) transport, cytoplasm-ER membrane (reversible)
   NADP(+) [endoplasmic reticulum membrane] => NADP(+) [cytoplasm]

116. NADP(+) transport, cytoplasm-lipid particle
   NADP(+) [cytoplasm] => NADP(+) [lipid particle]

117. NADP(+) transport, cytoplasm-lipid particle (reversible)
   NADP(+) [lipid particle] => NADP(+) [cytoplasm]

118. (R)-2,3-Dihydroxy-3-methylbutanoate:NADP+ oxidoreductase (isomerizing), EC 1.1.1.86
   NADP(+) + (R)-2,3-dihydroxy-3-methylbutanoate => H+ + NADPH + 3-hydroxy-3-methyl-2-oxobutanoate  (cytoplasm)
   Note: NOTES: metabolites observed in metabolomics data (PR #156)

119. (R)-2,3-Dihydroxy-3-methylbutanoate:NADP+ oxidoreductase (isomerizing) (reversible), EC 1.1.1.86
   H+ + NADPH + 3-hydroxy-3-methyl-2-oxobutanoate => NADP(+) + (R)-2,3-dihydroxy-3-methylbutanoate  (cytoplasm)
   Note: NOTES: metabolites observed in metabolomics data (PR #156)

120. (R)-2,3-dihydroxy-3-methylbutanoate:NADP+ oxidoreductase (isomerizing), EC 1.1.1.383, 1.1.1.86
   NADP(+) + (R)-2,3-dihydroxy-3-methylbutanoate => H+ + NADPH + (2S)-2-acetolactate  (cytoplasm)
   Note: NOTES: metabolites observed in metabolomics data (PR #156)

121. Xylitol:NADP+ 4-oxidoreductase (L-xylulose-forming) (reversible), EC 1.1.1.10
   NADP(+) + xylitol => H+ + NADPH + L-xylulose  (cytoplasm)
   Note: NOTES: added after the Biolog update (PR #149); rhea:17025;D-arabinose_C Source

122. Xylitol:NADP+ 4-oxidoreductase (L-xylulose-forming), EC 1.1.1.10
   H+ + NADPH + L-xylulose => NADP(+) + xylitol  (cytoplasm)
   Note: NOTES: added after the Biolog update (PR #149); rhea:17025;D-arabinose_C Source

123. D-arabinose 1-dehydrogenase (NADP) (arm)
   D-arabinose + NADP(+) => pmet_r_0321  (cytoplasm)
   Genes: YSW1 or ARA1

124. D-arabinose 1-dehydrogenase (NADP) (No1)
   pmet_r_0321 + 1.1871e-07 prot_P38280 => D-arabinono-1,4-lactone + H+ + NADPH  (cytoplasm)
   Genes: YSW1

125. D-arabinono-1,4-lactone oxidase (No1)
   D-arabinono-1,4-lactone + oxygen + 1.3291e-05 prot_P54783 => dehydro-D-arabinono-1,4-lactone + hydrogen peroxide  (cytoplasm)
   Genes: ALO1

126. D-arabinono-1,4-lactone oxidase (reversible) (No1)
   dehydro-D-arabinono-1,4-lactone + hydrogen peroxide + 1.3291e-05 prot_P54783 => D-arabinono-1,4-lactone + oxygen  (cytoplasm)
   Genes: ALO1

127. D-arabinose 1-dehydrogenase (NADP) (No2)
   pmet_r_0321 + 1.1871e-07 prot_P38115 => D-arabinono-1,4-lactone + H+ + NADPH  (cytoplasm)
   Genes: ARA1

128. Benzil reductase ((S)-benzoin forming) IRC24 (EC 1.1.1.320) (Increased recombination centers protein 24) (arm)
   NADP(+) + (S)-benzoin => pmet_r_4198  (cytoplasm)
   Genes: NRE1 or IRC24

129. Benzil reductase ((S)-benzoin forming) IRC24 (EC 1.1.1.320) (Increased recombination centers protein 24) (No1)
   pmet_r_4198 + 2.3304e-08 prot_P40579 => H+ + NADPH + benzil  (cytoplasm)
   Genes: NRE1

130. Benzil reductase ((S)-benzoin forming) IRC24 (EC 1.1.1.320) (Increased recombination centers protein 24) (reversible) (arm)
   H+ + NADPH + benzil => pmet_r_4198_REV  (cytoplasm)
   Genes: NRE1 or IRC24

131. Benzil reductase ((S)-benzoin forming) IRC24 (EC 1.1.1.320) (Increased recombination centers protein 24) (reversible) (No1)
   3.0864e-07 prot_P40579 + pmet_r_4198_REV => NADP(+) + (S)-benzoin  (cytoplasm)
   Genes: NRE1

132. 4-Aminobutyraldehyde:NAD+ oxidoreductase (No1)
   4-aminobutanal + H2O + NADP(+) + 4.1152e-06 prot_Q04458 => gamma-aminobutyrate + 2 H+ + NADPH  (cytoplasm)
   Genes: HFD1

133. Pyridoxine:NADP+ 4-oxidoreductase (No1)
   NADP(+) + pyridoxine + 2.3304e-08 prot_Q06494 => H+ + NADPH + pyridoxal  (cytoplasm)
   Genes: YPR127W

134. pyridoxal kinase (No1)
   ATP + pyridoxal + 2.1204e-06 prot_P53727 => ADP + H+ + pyridoxal 5'-phosphate  (cytoplasm)
   Genes: BUD17

135. D-ribose 5-phosphate,D-glyceraldehyde 3-phosphate pyridoxal 5-phosphate-lyase (glutamine-hydrolyzing) (reversible) (arm)
   H+ + 3 H2O + L-glutamate + phosphate + pyridoxal 5'-phosphate => pmet_r_4211_REV  (cytoplasm)
   Genes: SNO3 or SNO1 or SNO2

136. D-ribose 5-phosphate,D-glyceraldehyde 3-phosphate pyridoxal 5-phosphate-lyase (glutamine-hydrolyzing) (reversible) (No1)
   2.0653e-06 prot_P43544 + pmet_r_4211_REV => glyceraldehyde 3-phosphate + L-glutamine + aldehydo-D-ribose 5-phosphate  (cytoplasm)
   Genes: SNO3

137. D-ribose 5-phosphate,D-glyceraldehyde 3-phosphate pyridoxal 5-phosphate-lyase (glutamine-hydrolyzing) (arm)
   glyceraldehyde 3-phosphate + L-glutamine + aldehydo-D-ribose 5-phosphate => pmet_r_4211  (cytoplasm)
   Genes: SNO3 or SNO1 or SNO2

138. D-ribose 5-phosphate,D-glyceraldehyde 3-phosphate pyridoxal 5-phosphate-lyase (glutamine-hydrolyzing) (No1)
   1.2626e-05 prot_P43544 + pmet_r_4211 => H+ + 3 H2O + L-glutamate + phosphate + pyridoxal 5'-phosphate  (cytoplasm)
   Genes: SNO3

139. aspartate-glutamate transporter
   L-aspartate [mitochondrion] + L-glutamate [cytoplasm] => L-aspartate [cytoplasm] + L-glutamate [mitochondrion]
   Genes: AGC1

140. aspartate-glutamate transporter
   L-aspartate [cytoplasm] + L-glutamate [peroxisome] => L-aspartate [peroxisome] + L-glutamate [cytoplasm]

141. aspartate-glutamate transporter (reversible)
   L-aspartate [peroxisome] + L-glutamate [cytoplasm] => L-aspartate [cytoplasm] + L-glutamate [peroxisome]

142. L-aspartate transport (reversible)
   H+ [cytoplasm] + L-aspartate [cytoplasm] => H+ [extracellular] + L-aspartate [extracellular]
   Genes: BAP2 or TAT1 or AGP1 or BAP3 or GNP1 or AGP3 or HIP1 or GAP1 or MMP1 or TAT2 or DIP5 or SAM3

143. L-aspartate transport
   H+ [extracellular] + L-aspartate [extracellular] => H+ [cytoplasm] + L-aspartate [cytoplasm]
   Genes: BAP2 or TAT1 or AGP1 or BAP3 or GNP1 or AGP3 or HIP1 or GAP1 or MMP1 or TAT2 or DIP5 or SAM3

144. L-glutamate transport
   L-glutamate [cytoplasm] => L-glutamate [mitochondrion]
   Genes: AGC1

145. L-glutamate transport
   L-glutamate [cytoplasm] => L-glutamate [nucleus]

146. L-glutamate transport (reversible)
   L-glutamate [nucleus] => L-glutamate [cytoplasm]

147. 2-aminobutanoate:2-oxoglutarate aminotransferase, EC 2.6.1.42
   2-oxobutanoate + L-glutamate => 2-oxoglutarate + 2-aminobutanoate  (cytoplasm)
   Note: NOTES: added after the Biolog update (PR #149); bigg:RE2034C;2-aminobutanoate_N Source

148. 2-oxoadipate and 2-oxoglutarate transport
   2-oxoadipic acid [mitochondrion] + 2-oxoglutarate [cytoplasm] => 2-oxoadipic acid [cytoplasm] + 2-oxoglutarate [mitochondrion]
   Genes: ODC2 or ODC1

149. 2-oxoadipate and 2-oxoglutarate transport (reversible)
   2-oxoadipic acid [cytoplasm] + 2-oxoglutarate [mitochondrion] => 2-oxoadipic acid [mitochondrion] + 2-oxoglutarate [cytoplasm]
   Genes: ODC2 or ODC1

150. AKG transporter, mitochonrial
   2-oxoglutarate [cytoplasm] + citrate [mitochondrion] => 2-oxoglutarate [mitochondrion] + citrate [cytoplasm]
   Genes: YHM2

151. oxoglutarate/malate exchange
   (S)-malate [cytoplasm] + 2-oxoglutarate [mitochondrion] => (S)-malate [mitochondrion] + 2-oxoglutarate [cytoplasm]
   Genes: ODC2 or ODC1

152. citrate transport
   (S)-malate [mitochondrion] + citrate [cytoplasm] => (S)-malate [cytoplasm] + citrate [mitochondrion]
   Genes: CTP1

153. malate transport
   (S)-malate [cytoplasm] + phosphate [mitochondrion] => (S)-malate [mitochondrion] + phosphate [cytoplasm]
   Genes: DIC1

154. citrate/malate antiport
   (S)-malate [cytoplasm] + citrate [peroxisome] => (S)-malate [peroxisome] + citrate [cytoplasm]

155. malate/oxaloacetate shuttle
   (S)-malate [peroxisome] + oxaloacetate [cytoplasm] => (S)-malate [cytoplasm] + oxaloacetate [peroxisome]

156. citrate transport (reversible)
   (S)-malate [cytoplasm] + citrate [mitochondrion] => (S)-malate [mitochondrion] + citrate [cytoplasm]
   Genes: CTP1

157. citrate transport
   citrate [cytoplasm] + phosphoenolpyruvate [mitochondrion] => citrate [mitochondrion] + phosphoenolpyruvate [cytoplasm]
   Genes: CTP1

158. citrate transport (reversible)
   citrate [mitochondrion] + phosphoenolpyruvate [cytoplasm] => citrate [cytoplasm] + phosphoenolpyruvate [mitochondrion]
   Genes: CTP1

159. citrate transport
   citrate [cytoplasm] + isocitrate [mitochondrion] => citrate [mitochondrion] + isocitrate [cytoplasm]
   Genes: CTP1

160. citrate transport (reversible)
   citrate [mitochondrion] + isocitrate [cytoplasm] => citrate [cytoplasm] + isocitrate [mitochondrion]
   Genes: CTP1

161. citrate/isocitrate antiport
   citrate [cytoplasm] + isocitrate [peroxisome] => citrate [peroxisome] + isocitrate [cytoplasm]

162. citrate/isocitrate antiport (reversible)
   citrate [peroxisome] + isocitrate [cytoplasm] => citrate [cytoplasm] + isocitrate [peroxisome]

163. AKG transporter, mitochonrial (reversible)
   2-oxoglutarate [mitochondrion] + citrate [cytoplasm] => 2-oxoglutarate [cytoplasm] + citrate [mitochondrion]
   Genes: YHM2

164. 2-oxoglutarate transport
   2-oxoglutarate [cytoplasm] => 2-oxoglutarate [nucleus]

165. 2-oxoglutarate transport (reversible)
   2-oxoglutarate [nucleus] => 2-oxoglutarate [cytoplasm]

166. AKG transporter, peroxisome
   2-oxoglutarate [cytoplasm] => 2-oxoglutarate [peroxisome]

167. AKG transporter, peroxisome (reversible)
   2-oxoglutarate [peroxisome] => 2-oxoglutarate [cytoplasm]

168. alpha-ketoglutarate/malate transporter
   (S)-malate [extracellular] + 2-oxoglutarate [cytoplasm] => (S)-malate [cytoplasm] + 2-oxoglutarate [extracellular]

169. alpha-ketoglutarate/malate transporter (reversible)
   (S)-malate [cytoplasm] + 2-oxoglutarate [extracellular] => (S)-malate [extracellular] + 2-oxoglutarate [cytoplasm]

170. L-malate transport
   (S)-malate [extracellular] => (S)-malate [cytoplasm]

171. L-malate transport (reversible)
   (S)-malate [cytoplasm] => (S)-malate [extracellular]

172. malate/oxaloacetate shuttle (reversible)
   (S)-malate [cytoplasm] + oxaloacetate [peroxisome] => (S)-malate [peroxisome] + oxaloacetate [cytoplasm]

173. citrate/malate antiport (reversible)
   (S)-malate [peroxisome] + citrate [cytoplasm] => (S)-malate [cytoplasm] + citrate [peroxisome]

174. oxaloacetate transport
   H+ [cytoplasm] + oxaloacetate [cytoplasm] => H+ [mitochondrion] + oxaloacetate [mitochondrion]
   Genes: OAC1

175. oxaloacetate transport
   oxaloacetate [cytoplasm] => oxaloacetate [extracellular]

176. oxaloacetate transport (reversible)
   oxaloacetate [extracellular] => oxaloacetate [cytoplasm]

177. 3-oxalomalate glyoxylate-lyase (oxaloacetate-forming) (reversible), EC 4.1.3.13
   glyoxylate + oxaloacetate => 3-oxalomalate(3-)  (cytoplasm)
   Note: NOTES: added after the Biolog update (PR #149); rhea:22032;3-oxalomalate(3-)_C Source

178. 3-oxalomalate glyoxylate-lyase (oxaloacetate-forming), EC 4.1.3.13
   3-oxalomalate(3-) => glyoxylate + oxaloacetate  (cytoplasm)
   Note: NOTES: added after the Biolog update (PR #149); rhea:22032;3-oxalomalate(3-)_C Source

179. glyoxylate transport
   glyoxylate [cytoplasm] => glyoxylate [extracellular]
   Genes: QDR1 or QDR2 or AQR1

180. glyoxylate transport (reversible)
   glyoxylate [extracellular] => glyoxylate [cytoplasm]
   Genes: QDR1 or QDR2 or AQR1

181. glyoxylate transport
   glyoxylate [cytoplasm] => glyoxylate [peroxisome]

182. glyoxylate transport (reversible)
   glyoxylate [peroxisome] => glyoxylate [cytoplasm]

183. malate/beta-methylmalate synthase, EC 2.3.3.-
   glyoxylate + H2O + propionyl-CoA => coenzyme A + H+ + (2R,3S)-3-methylmalate  (cytoplasm)
   Note: NOTES: metabolites observed in metabolomics data (PR #156)

184. (2R,3S)-3-methylmalate:NAD+ oxidoreductase, EC 1.1.1.-, 1.1.1.85
   NAD + (2R,3S)-3-methylmalate => 2-oxobutanoate + carbon dioxide + NADH  (cytoplasm)
   Note: NOTES: metabolites observed in metabolomics data (PR #156)

185. 2-oxobutanoate transporter
   2-oxobutanoate [cytoplasm] => 2-oxobutanoate [mitochondrion]

186. 2-oxobutanoate transporter (reversible)
   2-oxobutanoate [mitochondrion] => 2-oxobutanoate [cytoplasm]

187. O-Succinyl-L-homoserine succinate-lyase (deaminating; 2-oxobutanoate-forming) (reversible) (arm)
   2-oxobutanoate + ammonium + H+ + succinate => pmet_r_4274_REV  (cytoplasm)
   Genes: STR2 or HSU1 or YML082W

188. O-Succinyl-L-homoserine succinate-lyase (deaminating; 2-oxobutanoate-forming) (reversible) (No1)
   5.913e-06 prot_P47164 + pmet_r_4274_REV => H2O + O-succinyl-L-homoserine  (cytoplasm)
   Genes: STR2

189. O-Succinyl-L-homoserine succinate-lyase (deaminating; 2-oxobutanoate-forming) (arm)
   H2O + O-succinyl-L-homoserine => pmet_r_4274  (cytoplasm)
   Genes: STR2 or HSU1 or YML082W

190. O-Succinyl-L-homoserine succinate-lyase (deaminating; 2-oxobutanoate-forming) (No1)
   5.913e-06 prot_P47164 + pmet_r_4274 => 2-oxobutanoate + ammonium + H+ + succinate  (cytoplasm)
   Genes: STR2

191. succinate transport
   phosphate [mitochondrion] + succinate [cytoplasm] => phosphate [cytoplasm] + succinate [mitochondrion]
   Genes: DIC1

192. fumarate reductase (reversible) (arm)
   FAD + succinate => pmet_r_0454_REV  (mitochondrion)
   Genes: FRD1 or OSM1

193. fumarate reductase (reversible) (No1)
   4.2215e-07 prot_P32614 [cytoplasm] + pmet_r_0454_REV [mitochondrion] => FADH2 [mitochondrion] + fumarate [mitochondrion]
   Genes: FRD1

194. succinate-fumarate transport
   fumarate [mitochondrion] + succinate [cytoplasm] => fumarate [cytoplasm] + succinate [mitochondrion]
   Genes: SFC1

195. formate transport (reversible)
   fumarate [cytoplasm] => fumarate [extracellular]

196. formate transport
   fumarate [extracellular] => fumarate [cytoplasm]

197. soluble fumarate reductase (arm)
   FADH2 + fumarate => pmet_r_0455  (cytoplasm)
   Genes: FRD1 or OSM1

198. soluble fumarate reductase (No1)
   4.2215e-07 prot_P32614 + pmet_r_0455 => FAD + succinate  (cytoplasm)
   Genes: FRD1

199. succinate transport (reversible)
   succinate [cytoplasm] => succinate [extracellular]

200. succinate transport
   succinate [extracellular] => succinate [cytoplasm]

201. soluble fumarate reductase (reversible) (arm)
   FAD + succinate => pmet_r_0455_REV  (cytoplasm)
   Genes: FRD1 or OSM1

202. soluble fumarate reductase (reversible) (No1)
   4.2215e-07 prot_P32614 + pmet_r_0455_REV => FADH2 + fumarate  (cytoplasm)
   Genes: FRD1

203. fumarate reductase (FMN) (arm)
   FMNH2 + fumarate => pmet_r_1000  (cytoplasm)
   Genes: FRD1 or OSM1

204. fumarate reductase (FMN) (No1)
   4.2215e-07 prot_P32614 + pmet_r_1000 => FMN + succinate  (cytoplasm)
   Genes: FRD1

205. FMN reductase (No1)
   FMN + H+ + NADH + 1.4775e-05 prot_Q07923 => FMNH2 + NAD  (cytoplasm)
   Genes: LOT6

206. FMNH2-dependent alkanesulfonate monooxygenase, EC 1.14.14.5
   FMNH2 + oxygen + 2-hydroxyethane-1-sulfonate => FMN + glycolaldehyde + H+ + H2O + sulphite  (cytoplasm)
   Note: NOTES: added after the Biolog update (PR #149); rhea:29715;2-hydroxyethane-1-sulfonate_S Source

207. FMN reductase (No1)
   FMN + H+ + NADPH + 4.0026e-07 prot_Q07923 => FMNH2 + NADP(+)  (cytoplasm)
   Genes: LOT6

208. ethylnitronate:oxygen 2-oxidoreductase (nitrite-forming) (No1)
   FMNH2 + oxygen + Ethylnitronate + 4.8733e-06 prot_P47177 => acetaldehyde + FMN + 2 H+ + H2O + Nitrite  (cytoplasm)
   Genes: YJR149W

209. acetaldehyde transport (reversible)
   acetaldehyde [cytoplasm] => acetaldehyde [mitochondrion]

210. acetaldehyde transport
   acetaldehyde [mitochondrion] => acetaldehyde [cytoplasm]

211. acetaldehyde transport (reversible)
   acetaldehyde [cytoplasm] => acetaldehyde [extracellular]

212. acetaldehyde transport
   acetaldehyde [extracellular] => acetaldehyde [cytoplasm]

213. riboflavin-5-phosphate phosphohydrolase (arm)
   FMN + H2O => pmet_r_4216  (cytoplasm)
   Genes: PHO11 or PHO3 or PHO5 or DIA3 or PHO12

214. riboflavin-5-phosphate phosphohydrolase (No1)
   2.9899e-07 prot_P35842 + pmet_r_4216 => phosphate + riboflavin  (cytoplasm)
   Genes: PHO11

215. riboflavin transport
   riboflavin [cytoplasm] => riboflavin [mitochondrion]

216. riboflavin-5-phosphate phosphohydrolase (reversible) (arm)
   phosphate + riboflavin => pmet_r_4216_REV  (cytoplasm)
   Genes: PHO11 or PHO3 or PHO5 or DIA3 or PHO12

217. riboflavin-5-phosphate phosphohydrolase (reversible) (No1)
   2.9899e-07 prot_P35842 + pmet_r_4216_REV => FMN + H2O  (cytoplasm)
   Genes: PHO11

218. fumarate reductase (FMN) (reversible) (arm)
   FMN + succinate => pmet_r_1000_REV  (cytoplasm)
   Genes: FRD1 or OSM1

219. fumarate reductase (FMN) (reversible) (No1)
   4.2215e-07 prot_P32614 + pmet_r_1000_REV => FMNH2 + fumarate  (cytoplasm)
   Genes: FRD1

220. fumarate reductase (FMN) (reversible) (No2)
   4.2215e-07 prot_P21375 + pmet_r_1000_REV => FMNH2 + fumarate  (cytoplasm)
   Genes: OSM1

221. riboflavin-5-phosphate phosphohydrolase (reversible) (No2)
   2.9899e-07 prot_P24031 + pmet_r_4216_REV => FMN + H2O  (cytoplasm)
   Genes: PHO3

222. riboflavin-5-phosphate phosphohydrolase (reversible) (No3)
   2.9899e-07 prot_P00635 + pmet_r_4216_REV => FMN + H2O  (cytoplasm)
   Genes: PHO5

223. riboflavin-5-phosphate phosphohydrolase (reversible) (No4)
   2.9899e-07 prot_P52290 + pmet_r_4216_REV => FMN + H2O  (cytoplasm)
   Genes: DIA3

224. riboflavin-5-phosphate phosphohydrolase (reversible) (No5)
   2.9899e-07 prot_P38693 + pmet_r_4216_REV => FMN + H2O  (cytoplasm)
   Genes: PHO12

225. riboflavin-5-phosphate phosphohydrolase (No2)
   2.9899e-07 prot_P24031 + pmet_r_4216 => phosphate + riboflavin  (cytoplasm)
   Genes: PHO3

226. riboflavin-5-phosphate phosphohydrolase (No3)
   2.9899e-07 prot_P00635 + pmet_r_4216 => phosphate + riboflavin  (cytoplasm)
   Genes: PHO5

227. riboflavin-5-phosphate phosphohydrolase (No4)
   2.9899e-07 prot_P52290 + pmet_r_4216 => phosphate + riboflavin  (cytoplasm)
   Genes: DIA3

228. riboflavin-5-phosphate phosphohydrolase (No5)
   2.9899e-07 prot_P38693 + pmet_r_4216 => phosphate + riboflavin  (cytoplasm)
   Genes: PHO12

229. NADPH2:quinone oxidoreductase (reversible) (No1)
   NADP(+) + 2 1,4-benzosemiquinone + 6.6613e-05 prot_P38230 => H+ + NADPH + 2 quinone  (cytoplasm)
   Genes: ZTA1

230. NADPH2:quinone oxidoreductase (No1)
   H+ + NADPH + 2 quinone + 6.6613e-05 prot_P38230 => NADP(+) + 2 1,4-benzosemiquinone  (cytoplasm)
   Genes: ZTA1

231. Fe(II):NADP+ oxidoreductase (reversible) (arm)
   H+ + 2 iron(2+) + NADP(+) => pmet_r_4275_REV  (cytoplasm)
   Genes: FRE2 or FRE8 or FRE1 or FRE4 or FRE7 or FRE3 or FRE5

232. Fe(II):NADP+ oxidoreductase (reversible) (No1)
   3.3711e-05 prot_P36033 [cytoplasm] + pmet_r_4275_REV [cytoplasm] => NADPH [cytoplasm] + 2 iron(3+) [extracellular]
   Genes: FRE2

233. Fe(II):NADP+ oxidoreductase (arm)
   NADPH [cytoplasm] + 2 iron(3+) [extracellular] => pmet_r_4275 [cytoplasm]
   Genes: FRE2 or FRE8 or FRE1 or FRE4 or FRE7 or FRE3 or FRE5

234. Fe(II):NADP+ oxidoreductase (No1)
   pmet_r_4275 + 7.0862e-05 prot_P36033 => H+ + 2 iron(2+) + NADP(+)  (cytoplasm)
   Genes: FRE2

235. iron (II) transport
   iron(2+) [cytoplasm] => iron(2+) [mitochondrion]
   Genes: MRS3 or MRS4

236. Fe(II):oxygen oxidoreductase; Fe2+:oxygen oxidoreductase (No1)
   4 H+ [mitochondrion] + 4 iron(2+) [mitochondrion] + oxygen [mitochondrion] + 0.00012626 prot_Q07540 [cytoplasm] => 2 H2O [mitochondrion] + 4 iron(3+) [mitochondrion]
   Genes: YFH1

237. Fe(II):oxygen oxidoreductase; Fe2+:oxygen oxidoreductase (reversible) (No1)
   2 H2O [mitochondrion] + 4 iron(3+) [mitochondrion] + 0.00012626 prot_Q07540 [cytoplasm] => 4 H+ [mitochondrion] + 4 iron(2+) [mitochondrion] + oxygen [mitochondrion]
   Genes: YFH1